# Vhl
Organism: Rattus norvegicus (translated from human by orthology)
Modification: phosphorylation
Evidence: text mining, prediction, high-throughput screens or automatic expansion of pathway diagrams; not curated as such by hand; the effect may be indirect
Protein name: von Hippel-Lindau disease tumor suppressor

Proteins and sites reported downstream:
1. Tp53: Ser15 [REACH; PMID 23843721]